Thiamine diphosphate biosynthesis in Aspergillus taichungensis

Class: Cofactor biosynthesis. Proteins placed by automatic annotation (unreviewed entries).

Sub-pathway: thiamine diphosphate from thiamine
Step 1 of 1: thiamine diphosphokinase (EC 2.7.6.2). Genes: BDW42DRAFT_173113 (A0A2J5HQ18)
  thiamine + ATP = thiamine diphosphate + AMP + H(+) [RHEA:11576]

Sub-pathway: thiamine phosphate from 4-amino-2-methyl-5-diphosphomethylpyrimidine and 4-methyl-5-(2-phosphoethyl)-thiazole
Step 1 of 1: thiamine phosphate synthase (EC 2.5.1.3); hydroxyethylthiazole kinase (EC 2.7.1.50). Genes: BDW42DRAFT_161622 (A0A2J5I569)
  4-methyl-5-(2-phosphooxyethyl)-thiazole + 4-amino-2-methyl-5-(diphosphooxymethyl)pyrimidine + H(+) = thiamine phosphate + diphosphate [RHEA:22328]
  2-(2-carboxy-4-methylthiazol-5-yl)ethyl phosphate + 4-amino-2-methyl-5-(diphosphooxymethyl)pyrimidine + 2 H(+) = thiamine phosphate + CO2 + diphosphate [RHEA:47848]
  2-[(2R,5Z)-2-carboxy-4-methylthiazol-5(2H)-ylidene]ethyl phosphate + 4-amino-2-methyl-5-(diphosphooxymethyl)pyrimidine + 2 H(+) = thiamine phosphate + CO2 + diphosphate [RHEA:47844]
  5-(2-hydroxyethyl)-4-methylthiazole + ATP = 4-methyl-5-(2-phosphooxyethyl)-thiazole + ADP + H(+) [RHEA:24212]

Not placed at a step:
Member. Genes: BDW42DRAFT_190438 (A0A2J5I7Z5)
  N(6)-(pyridoxal phosphate)-L-lysyl-[4-amino-5-hydroxymethyl-2-methylpyrimidine phosphate synthase] + L-histidyl-[4-amino-5-hydroxymethyl-2-methylpyrimidine phosphate synthase] + 2 Fe(3+) + 4 H2O = L-lysyl-[4-amino-5-hydroxymethyl-2-methylpyrimidine phosphate synthase] + (2S)-2-amino-5-hydroxy-4-oxopentanoyl-[4-amino-5-hydroxymethyl-2-methylpyrimidine phosphate synthase] + 4-amino-2-methyl-5-(phosphooxymethyl)pyrimidine + 3-oxopropanoate + 2 Fe(2+) + 2 H(+) [RHEA:65756]
